# Folate biosynthesis - Sporosarcina thermotolerans
KEGG pathway stho00790
Organism: Sporosarcina thermotolerans (Prokaryotes > Bacteria > Bacilli > Sporosarcina)
Genes are placed on KEGG's reference pathway by orthology. The organism may not use every step.
Only part of this genome's gene assignments is listed here.
Class: Metabolism > Metabolism of cofactors and vitamins

## Tetrahydrofolate biosynthesis, GTP => THF (module M00126, partly present)
1) GTP => Formamidopyrimidine nucleoside triphosphate. Reaction R00428.
2) Formamidopyrimidine nucleoside triphosphate => 2,5-Diaminopyrimidine nucleoside triphosphate. Reaction R05046.
3) 2,5-Diaminopyrimidine nucleoside triphosphate => 2,5-Diamino-6-(5'-triphosphoryl-3',4'-trihydroxy-2'-oxopentyl)-amino-4-oxopyrimidine. Reaction R05048.
4) 2,5-Diamino-6-(5'-triphosphoryl-3',4'-trihydroxy-2'-oxopentyl)-amino-4-oxopyrimidine => 7,8-Dihydroneopterin 3'-triphosphate. Reaction R04639.
5) 7,8-Dihydroneopterin 3'-triphosphate => Dihydroneopterin phosphate. Reaction R04638.
6) Dihydroneopterin phosphate => 7,8-Dihydroneopterin. Reaction R04621.
7) 7,8-Dihydroneopterin => 6-(Hydroxymethyl)-7,8-dihydropterin. 7,8-Dihydroneopterin <=> Glycolaldehyde + 6-(Hydroxymethyl)-7,8-dihydropterin (R03504, EC 4.1.2.25). Catalysed by 7,8-dihydroneopterin aldolase/epimerase/oxygenase: folB (QNH10_02205).
8) 6-(Hydroxymethyl)-7,8-dihydropterin => 6-Hydroxymethyl-7,8-dihydropterin diphosphate. ATP + 6-(Hydroxymethyl)-7,8-dihydropterin <=> AMP + 6-Hydroxymethyl-7,8-dihydropterin diphosphate (R03503, EC 2.7.6.3). Catalysed by 2-amino-4-hydroxy-6-hydroxymethyldihydropteridine diphosphokinase: folK (QNH10_02200).
9) From the product of step 7: 6-(Hydroxymethyl)-7,8-dihydropterin => Dihydropteroate. 6-(Hydroxymethyl)-7,8-dihydropterin + 4-Aminobenzoate <=> Dihydropteroate + H2O (R03066, EC 2.5.1.15). Catalysed by dihydropteroate synthase: folP (QNH10_02210).
10) From the product of step 8: 6-Hydroxymethyl-7,8-dihydropterin diphosphate => Dihydropteroate. 6-Hydroxymethyl-7,8-dihydropterin diphosphate + 4-Aminobenzoate <=> Diphosphate + Dihydropteroate (R03067, EC 2.5.1.15). Catalysed by dihydropteroate synthase: folP.
11) Dihydropteroate => Dihydrofolate. ATP + Dihydropteroate + L-Glutamate <=> ADP + Orthophosphate + Dihydrofolate (R02237, EC 6.3.2.12, 6.3.2.17). Catalysed by dihydrofolate synthase / folylpolyglutamate synthase: QNH10_15860.
12) Dihydrofolate <=> Tetrahydrofolate. Tetrahydrofolate + NAD+ <=> Dihydrofolate + NADH + H+ (R00936, EC 1.5.1.3). Catalysed by dihydrofolate reductase: QNH10_13590. Alternatively: Tetrahydrofolate + NADP+ <=> Dihydrofolate + NADPH + H+ (R00939, EC 1.5.1.3). Catalysed by dihydrofolate reductase: QNH10_13590.

## Molybdenum cofactor biosynthesis, GTP => molybdenum cofactor (module M00880, partly present)
1) GTP => (8S)-3',8-Cyclo-7,8-dihydroguanosine 5'-triphosphate. GTP + S-Adenosyl-L-methionine + Reduced acceptor <=> (8S)-3',8-Cyclo-7,8-dihydroguanosine 5'-triphosphate + 5'-Deoxyadenosine + L-Methionine + Acceptor (R09394, EC 4.1.99.22). Catalysed by GTP 3',8-cyclase: moaA (QNH10_00925).
2) (8S)-3',8-Cyclo-7,8-dihydroguanosine 5'-triphosphate => Precursor Z. (8S)-3',8-Cyclo-7,8-dihydroguanosine 5'-triphosphate + H2O <=> Precursor Z + Diphosphate (R11372, EC 4.6.1.17). Catalysed by cyclic pyranopterin monophosphate synthase: moaC (QNH10_00955).
3) Precursor Z => Molybdopterin. Precursor Z + 2 Thiocarboxy-[sulfur-carrier protein] <=> Molybdopterin + 2 Sulfur-carrier protein (R09395, EC 2.8.1.12). Catalysed by molybdopterin synthase catalytic subunit: QNH10_00940.
4) Molybdopterin => Adenylated molybdopterin. ATP + Molybdopterin <=> Diphosphate + Adenylated molybdopterin (R09726, EC 2.7.7.75). Catalysed by molybdopterin adenylyltransferase: QNH10_00960.
5) Adenylated molybdopterin => Molybdoenzyme molybdenum cofactor. Reaction R09735.

## Further reactions
7-Carboxy-7-carbaguanine => 7-Cyano-7-carbaguanine. 2 ATP + Ammonia + 7-Carboxy-7-carbaguanine <=> 2 AMP + 2 Diphosphate + 7-Cyano-7-carbaguanine (R09978, EC 6.3.4.20). Catalysed by 7-cyano-7-deazaguanine synthase: queC (QNH10_06095).
7-Cyano-7-carbaguanine => 7-Aminomethyl-7-carbaguanine. 7-Aminomethyl-7-carbaguanine + 2 NADP+ <=> 7-Cyano-7-carbaguanine + 2 NADPH + 2 H+ (R07605, EC 1.7.1.13). Catalysed by 7-cyano-7-deazaguanine reductase: queF (QNH10_06105).
7,8-Dihydroneopterin => 7,8-Dihydroxanthopterin. 7,8-Dihydroneopterin + Oxygen <=> 7,8-Dihydroxanthopterin + Formate + Glycolaldehyde (R11037, EC 1.13.11.81). Catalysed by 7,8-dihydroneopterin aldolase/epimerase/oxygenase: folB.
7,8-Dihydroneopterin <=> 7,8-Dihydromonapterin (R11073, EC 5.1.99.8). Catalysed by 7,8-dihydroneopterin aldolase/epimerase/oxygenase: folB.
Dihydrofolate <=> Folate. Dihydrofolate + NAD+ <=> Folate + NADH + H+ (R02235, EC 1.5.1.3). Catalysed by dihydrofolate reductase: QNH10_13590.
Folate => Tetrahydrofolate. Tetrahydrofolate + 2 NAD+ <=> Folate + 2 NADH + 2 H+ (R00937, EC 1.5.1.3). Catalysed by dihydrofolate reductase: QNH10_13590.
Tetrahydrofolate <=> THF-L-glutamate. ATP + Tetrahydrofolate + L-Glutamate <=> ADP + Orthophosphate + THF-L-glutamate (R00942, EC 6.3.2.17). Catalysed by dihydrofolate synthase / folylpolyglutamate synthase: QNH10_15860.
Folate => Tetrahydrofolate. Tetrahydrofolate + 2 NADP+ <=> Folate + 2 NADPH + 2 H+ (R00940, EC 1.5.1.3). Catalysed by dihydrofolate reductase: QNH10_13590.
Dihydrofolate <=> Folate. Dihydrofolate + NADP+ <=> Folate + NADPH + H+ (R02236, EC 1.5.1.3). Catalysed by dihydrofolate reductase: QNH10_13590.
7,8-Dihydrobiopterin => Tetrahydrobiopterin. Tetrahydrobiopterin + NADP+ <=> 7,8-Dihydrobiopterin + NADPH + H+ (R11765, EC 1.5.1.3). Catalysed by dihydrofolate reductase: QNH10_13590.
Molybdoenzyme molybdenum cofactor => Guanylyl molybdenum cofactor. Molybdoenzyme molybdenum cofactor + GTP <=> Guanylyl molybdenum cofactor + Diphosphate (R11581, EC 2.7.7.77). Catalysed by molybdenum cofactor guanylyltransferase: QNH10_00930.
Molybdoenzyme molybdenum cofactor => Cytidylyl molybdenum cofactor. Molybdoenzyme molybdenum cofactor + CTP <=> Cytidylyl molybdenum cofactor + Diphosphate (R11582, EC 2.7.7.76). Catalysed by molybdenum cofactor cytidylyltransferase: QNH10_13370.
THF-polyglutamate <=> THF-polyglutamate. ATP + THF-polyglutamate(n) + L-Glutamate <=> ADP + Orthophosphate + THF-polyglutamate(n+1) (R04241, EC 6.3.2.17). Catalysed by dihydrofolate synthase / folylpolyglutamate synthase: QNH10_15860.
